D-alanine biosynthesis in Methylomonas methanica MC09

Class: Amino-acid biosynthesis. Proteins placed by automatic annotation (unreviewed entries).

Sub-pathway: D-alanine from L-alanine
Step 1 of 1: alanine racemase (EC 5.1.1.1). Genes: Metme_2756 (F9ZZB2)
  L-alanine = D-alanine [RHEA:20249]
